Monobactam biosynthesis - Peteryoungia desertarenae
KEGG pathway pdes00261
Organism: Peteryoungia desertarenae (Prokaryotes > Bacteria > Alphaproteobacteria > Peteryoungia)
Genes are placed on KEGG's reference pathway by orthology. The organism may not use every step.
Only part of this genome's gene assignments is listed here.
Class: Metabolism > Biosynthesis of other secondary metabolites

Reactions
- L-Aspartate => 4-Phospho-L-aspartate. ATP + L-Aspartate <=> ADP + 4-Phospho-L-aspartate (R00480, EC 2.7.2.4). Catalysed by aspartate kinase: FE840_002665.
- Sulfate => Adenylyl sulfate. ATP + Sulfate <=> Diphosphate + Adenylyl sulfate (R00529, EC 2.7.7.4). Catalysed by sulfate adenylyltransferase subunit 1: cysN (FE840_009315); sulfate adenylyltransferase subunit 2: cysD (FE840_009320).
- Pyruvate + L-Aspartate 4-semialdehyde => (2S,4S)-4-Hydroxy-2,3,4,5-tetrahydrodipicolinate. L-Aspartate 4-semialdehyde + Pyruvate <=> (2S,4S)-4-Hydroxy-2,3,4,5-tetrahydrodipicolinate + H2O (R10147, EC 4.3.3.7). Catalysed by 4-hydroxy-tetrahydrodipicolinate synthase: FE840_010490, FE840_019150, FE840_019510.
- (2S,4S)-4-Hydroxy-2,3,4,5-tetrahydrodipicolinate => 2,3,4,5-Tetrahydrodipicolinate. 2,3,4,5-Tetrahydrodipicolinate + NAD+ + H2O <=> (2S,4S)-4-Hydroxy-2,3,4,5-tetrahydrodipicolinate + NADH + H+ (R04198, EC 1.17.1.8). Catalysed by 4-hydroxy-tetrahydrodipicolinate reductase: FE840_005535.
- (2S,4S)-4-Hydroxy-2,3,4,5-tetrahydrodipicolinate => 2,3,4,5-Tetrahydrodipicolinate. 2,3,4,5-Tetrahydrodipicolinate + NADP+ + H2O <=> (2S,4S)-4-Hydroxy-2,3,4,5-tetrahydrodipicolinate + NADPH + H+ (R04199, EC 1.17.1.8). Catalysed by 4-hydroxy-tetrahydrodipicolinate reductase: FE840_005535.

Other genes on the map
- FE840_004325: aspartate-semialdehyde dehydrogenase [K00133; EC 1.2.1.11]
